Novobiocin biosynthesis - Marinobacter psychrophilus
KEGG pathway mpq00401
Organism: Marinobacter psychrophilus (Prokaryotes > Bacteria > other Gammaproteobacteria > Marinobacter)
Genes are placed on KEGG's reference pathway by orthology. The organism may not use every step.
Class: Metabolism > Biosynthesis of other secondary metabolites

## Reactions
  L-Tyrosine <=> 3-(4-Hydroxyphenyl)pyruvate. L-Tyrosine + 2-Oxoglutarate <=> 3-(4-Hydroxyphenyl)pyruvate + L-Glutamate (R00734, EC 2.6.1.1, 2.6.1.9). Catalysed by aspartate aminotransferase: ABA45_07220; histidinol-phosphate aminotransferase: ABA45_07175, ABA45_12660.
  Prephenate => 3-(4-Hydroxyphenyl)pyruvate. Prephenate + NAD+ <=> 3-(4-Hydroxyphenyl)pyruvate + CO2 + NADH + H+ (R01728, EC 1.3.1.12). Catalysed by cyclohexadieny/prephenate dehydrogenase / 3-phosphoshikimate 1-carboxyvinyltransferase: ABA45_07180.
